Lipoprotein biosynthesis (signal peptide cleavage) in Roseobacter denitrificans OCh 114

Class: Protein modification. Proteins placed by automatic annotation (unreviewed entries).

Other members. Genes: lspA (RD1_0656, Q16CD9)
